A KEGG organism pathway
Organism: Actinidia eriantha (wild kiwifruit) (Eukaryotes > Plants > Eudicots > Actinidiaceae)
Projected from a reference pathway through KEGG orthologs, so not all of it need apply to this organism.

Reaction sequence 1:
1) L-Aspartate => 4-Phospho-L-aspartate. ATP + L-Aspartate <=> ADP + 4-Phospho-L-aspartate (R00480, EC 2.7.2.4). Catalysed by aspartate kinase: 130755304, 130775203, 130792195; bifunctional aspartokinase / homoserine dehydrogenase 1: 130780862, 130785372.
2) 4-Phospho-L-aspartate => L-Aspartate 4-semialdehyde. L-Aspartate 4-semialdehyde + Orthophosphate + NADP+ <=> 4-Phospho-L-aspartate + NADPH + H+ (R02291, EC 1.2.1.11). Catalysed by aspartate-semialdehyde dehydrogenase: 130765677.
3) L-Aspartate 4-semialdehyde <=> L-Homoserine. L-Homoserine + NAD+ <=> L-Aspartate 4-semialdehyde + NADH + H+ (R01773, EC 1.1.1.3). Catalysed by bifunctional aspartokinase / homoserine dehydrogenase 1: 130780862, 130785372. Alternatively: L-Homoserine + NADP+ <=> L-Aspartate 4-semialdehyde + NADPH + H+ (R01775, EC 1.1.1.3). Catalysed by bifunctional aspartokinase / homoserine dehydrogenase 1: 130780862, 130785372.
4) L-Homoserine => O-Phospho-L-homoserine. ATP + L-Homoserine <=> ADP + O-Phospho-L-homoserine (R01771, EC 2.7.1.39). Catalysed by homoserine kinase: 130780036.
5) O-Phospho-L-homoserine => L-Threonine. O-Phospho-L-homoserine + H2O <=> L-Threonine + Orthophosphate (R01466, EC 4.2.3.1). Catalysed by threonine synthase: 130750107, 130757770.

Reaction sequence 2:
1) 3-Phospho-D-glycerate <=> 3-Phosphonooxypyruvate. 3-Phospho-D-glycerate + NAD+ <=> 3-Phosphonooxypyruvate + NADH + H+ (R01513, EC 1.1.1.95). Catalysed by D-3-phosphoglycerate dehydrogenase / 2-oxoglutarate reductase: 130750648, 130755718, 130759252, 130779812, 130780543, 130787770, 130787853.
2) 3-Phosphonooxypyruvate <=> O-Phospho-L-serine. O-Phospho-L-serine + 2-Oxoglutarate <=> 3-Phosphonooxypyruvate + L-Glutamate (R04173, EC 2.6.1.52). Catalysed by phosphoserine aminotransferase: 130758284, 130778075.
3) O-Phospho-L-serine => L-Serine. O-Phospho-L-serine + H2O <=> L-Serine + Orthophosphate (R00582, EC 3.1.3.3). Catalysed by phosphoserine phosphatase: PSP (130796564).

Reaction sequence 3:
1) Choline => Betaine aldehyde. Choline + Oxygen + 2 Reduced ferredoxin + 2 H+ <=> Betaine aldehyde + 2 H2O + 2 Oxidized ferredoxin (R07409, EC 1.14.15.7). Catalysed by choline monooxygenase: 130782436.
2) Betaine aldehyde => Betaine. Betaine aldehyde + NAD+ + H2O <=> Betaine + NADH + 2 H+ (R02565, EC 1.2.1.8). Catalysed by betaine-aldehyde dehydrogenase: 130750141; aldehyde dehydrogenase family 7 member A1: ALDH7B4 (130762503). Alternatively: Betaine aldehyde + NADP+ + H2O <=> Betaine + NADPH + 2 H+ (R02566, EC 1.2.1.8). Catalysed by betaine-aldehyde dehydrogenase: 130750141; aldehyde dehydrogenase family 7 member A1: ALDH7B4.

Reaction sequence 4:
1) Glycine + Lipoylprotein <=> [Protein]-S8-aminomethyldihydrolipoyllysine + CO2 (R03425, EC 1.4.4.2). Catalysed by glycine cleavage system P protein (glycine dehydrogenase): 130765499, 130765873, 130765924, 130767627, 130767708.
2) [Protein]-S8-aminomethyldihydrolipoyllysine + Tetrahydrofolate <=> Dihydrolipoylprotein + 5,10-Methylenetetrahydrofolate + Ammonia (R04125, EC 2.1.2.10). Catalysed by glycine cleavage system T protein (aminomethyltransferase): 130783899.
3) Dihydrolipoylprotein => Lipoylprotein. Dihydrolipoylprotein + NAD+ <=> Lipoylprotein + NADH + H+ (R03815, EC 1.8.1.4). Catalysed by dihydrolipoyl dehydrogenase: 130754324, 130757768, 130763639, 130771344, 130781547, 130786035.
4) From the substrate of step 2: Glycine + Tetrahydrofolate => Ammonia + 5,10-Methylenetetrahydrofolate. Glycine + Tetrahydrofolate + NAD+ <=> 5,10-Methylenetetrahydrofolate + Ammonia + CO2 + NADH + H+ (R01221, EC 1.4.1.27). Catalysed by glycine cleavage system P protein (glycine dehydrogenase): 130765499, 130765873, 130765924, 130767627, 130767708; dihydrolipoyl dehydrogenase: 130754324, 130757768, 130763639, 130771344, 130781547, 130786035; glycine cleavage system T protein (aminomethyltransferase): 130783899; glycine cleavage system H protein: 130765586, 130767220, 130792912.

Reaction sequence 5 (genes listed for only part of it):
1) Betaine => N,N-Dimethylglycine. Reaction R13016. No gene is listed for this step.
2) N,N-Dimethylglycine => Sarcosine. Reaction R01564 or R01565 or R13028. No gene is listed for this step.
3) Sarcosine => Glycine. Sarcosine + H2O + Oxygen <=> Glycine + Formaldehyde + Hydrogen peroxide (R00610, EC 1.5.3.1). Catalysed by sarcosine oxidase / L-pipecolate oxidase: 130757284, 130794020.
4) Glycine <=> L-Serine. 5,10-Methylenetetrahydrofolate + Glycine + H2O <=> Tetrahydrofolate + L-Serine (R00945, EC 2.1.2.1). Catalysed by glycine hydroxymethyltransferase: 130755645, 130756195, 130765017, 130766197, 130768711, 130778268, 130779715, 130783889, 130785390, 130786678, 130788406.
5) L-Serine => Pyruvate. L-Serine <=> Pyruvate + Ammonia (R00220, EC 4.3.1.19). Catalysed by threonine dehydratase: 130765703, 130795290.

Further reactions:
L-Threonine <=> Glycine. L-Threonine <=> Glycine + Acetaldehyde (R00751, EC 4.1.2.48). Catalysed by threonine aldolase: THA1 (130753163), 130759420.
Aminoacetone => Methylglyoxal. Aminoacetone + H2O + Oxygen <=> Methylglyoxal + Ammonia + Hydrogen peroxide (R02529, EC 1.4.3.21). Catalysed by primary-amine oxidase: 130753452, 130753454, 130754258, 130761219, 130762796, 130763605, 130771948, 130772548, 130779824, 130781678, 130793921.
Glycine <=> Glyoxylate. Glycine + 2-Oxoglutarate <=> Glyoxylate + L-Glutamate (R00372, EC 2.6.1.4, 2.6.1.44). Catalysed by alanine-glyoxylate transaminase / (R)-3-amino-2-methylpropionate-pyruvate transaminase: 130762360, 130764674, 130773620, AGT2 (130776824); alanine-glyoxylate transaminase / serine-glyoxylate transaminase / serine-pyruvate transaminase: 130767840, 130770324, 130770838; glutamate--glyoxylate aminotransferase: 130780085, 130781614.
Glycine <=> L-Allothreonine. L-Allothreonine <=> Glycine + Acetaldehyde (R06171, EC 4.1.2.48). Catalysed by threonine aldolase: THA1, 130759420.
L-Threonine => 2-Oxobutanoate. L-Threonine <=> 2-Oxobutanoate + Ammonia (R00996, EC 4.3.1.19). Catalysed by threonine dehydratase: 130765703, 130795290.
L-Serine <=> Hydroxypyruvate. L-Serine + Pyruvate <=> Hydroxypyruvate + L-Alanine (R00585, EC 2.6.1.51). Catalysed by alanine-glyoxylate transaminase / serine-glyoxylate transaminase / serine-pyruvate transaminase: 130767840, 130770324, 130770838.
L-Serine <=> Glycine. L-Serine + Glyoxylate <=> Hydroxypyruvate + Glycine (R00588, EC 2.6.1.45). Catalysed by alanine-glyoxylate transaminase / serine-glyoxylate transaminase / serine-pyruvate transaminase: 130767840, 130770324, 130770838.
L-Serine <=> D-Serine (R00589, EC 5.1.1.18). Catalysed by serine racemase: 130765767.
L-Serine => L-Tryptophan. L-Serine + Indoleglycerol phosphate <=> L-Tryptophan + D-Glyceraldehyde 3-phosphate + H2O (R02722, EC 4.2.1.20). Catalysed by tryptophan synthase alpha chain: 130751875; tryptophan synthase beta chain: 130751511, 130754398, 130773327, 130788962; tryptophan synthase beta chain: TSBTYPE2 (130752764).
D-Glycerate <=> Hydroxypyruvate. D-Glycerate + NAD+ <=> Hydroxypyruvate + NADH + H+ (R01388, EC 1.1.1.29, 1.1.1.81). Catalysed by glycerate dehydrogenase: HPR (130794062); glyoxylate/hydroxypyruvate reductase: 130753103, 130790442.
D-Glycerate <=> Hydroxypyruvate. D-Glycerate + NADP+ <=> Hydroxypyruvate + NADPH + H+ (R01392, EC 1.1.1.79, 1.1.1.81). Catalysed by glyoxylate/hydroxypyruvate reductase: 130753103, 130790442.
D-Glycerate => 3-Phospho-D-glycerate. ATP + D-Glycerate <=> ADP + 3-Phospho-D-glycerate (R01514, EC 2.7.1.31). Catalysed by D-glycerate 3-kinase: 130754160.
2-Phospho-D-glycerate <=> 3-Phospho-D-glycerate (R01518, EC 5.4.2.11, 5.4.2.12). Catalysed by 2,3-bisphosphoglycerate-dependent phosphoglycerate mutase: 130758563, 130776209, 130787142; 2,3-bisphosphoglycerate-independent phosphoglycerate mutase: 130751917, 130790029; 2,3-bisphosphoglycerate-dependent phosphoglycerate mutase: 130758281, 130785495.

This pathway is Glycine, serine and threonine metabolism - Actinidia eriantha (wild kiwifruit).
KEGG pathway aew00260
Class: Metabolism > Amino acid metabolism

Modules complete in this genome:
Serine biosynthesis, glycerate-3P => serine (M00020)
Threonine biosynthesis, aspartate => homoserine => threonine (M00018)
Betaine biosynthesis, choline => betaine (M00555)
Glycine cleavage system (M00621)
